S-adenosyl-L-methionine biosynthesis in Monopterus albus

Class: Amino-acid biosynthesis. Proteins placed by automatic annotation (unreviewed entries).

Sub-pathway: S-adenosyl-L-methionine from L-methionine
Step 1 of 1: methionine adenosyltransferase (EC 2.5.1.6). Genes: ENSMALG00000000619.1 (A0A3Q3IKK7), ENSMALG00000004136.1 (A0A3Q3ILV1), ENSMALG00000012676.1 (A0A3Q3JG03), ENSMALG00000017283.1 (A0A3Q3JVL8)
  L-methionine + ATP + H2O = S-adenosyl-L-methionine + phosphate + diphosphate [RHEA:21080]

Not placed at a step:
Other members. Genes: ENSMALG00000015386.1 (A0A3Q3JP16)
